Organism: endosymbiont of Escarpia spicata. Proteins placed by automatic annotation (unreviewed entries).

Member: long-chain-acyl-CoA dehydrogenase (EC 1.3.8.8); medium-chain acyl-CoA dehydrogenase (EC 1.3.8.7). Genes: fadE (DIZ78_08500, A0A370DPZ9)
  a long-chain 2,3-saturated fatty acyl-CoA + oxidized [electron-transfer flavoprotein] + H(+) = a long-chain (2E)-enoyl-CoA + reduced [electron-transfer flavoprotein] [RHEA:17721]
  a medium-chain 2,3-saturated fatty acyl-CoA + oxidized [electron-transfer flavoprotein] + H(+) = a medium-chain (2E)-enoyl-CoA + reduced [electron-transfer flavoprotein] [RHEA:14477]
Member: 3-hydroxyacyl-CoA dehydrogenase (EC 1.1.1.35). Genes: DIZ78_08490 (A0A370DMT1)
  a (3S)-3-hydroxyacyl-CoA + NAD(+) = a 3-oxoacyl-CoA + NADH + H(+) [RHEA:22432]

Pathway: fatty acid beta-oxidation (lipid metabolism) in endosymbiont of Escarpia spicata.
